Purine nucleoside salvage in Penicillium flavigenum

Class: Purine metabolism. Proteins placed by automatic annotation (unreviewed entries).

Member: purine-nucleoside phosphorylase (EC 2.4.2.1). Genes: PENFLA_c053G01977 (A0A1V6SGN1)
  a purine D-ribonucleoside + phosphate = a purine nucleobase + alpha-D-ribose 1-phosphate [RHEA:19805]
